Organism: Paracoccus seriniphilus. Proteins placed by automatic annotation (unreviewed entries).

Sub-pathway: D-ribose 5-phosphate from beta-D-ribopyranose
Step 1 of 2: D-ribose pyranase (EC 5.4.99.62). Genes: rbsD (SAMN05444959_105214, A0A239PUG9)
  beta-D-ribopyranose = beta-D-ribofuranose [RHEA:25432]
Step 2 of 2: ribokinase (EC 2.7.1.15). Genes: rbsK (SAMN05444959_10166, A0A239PLU4)
  D-ribose + ATP = D-ribose 5-phosphate + ADP + H(+) [RHEA:13697]

Not placed at a step:
Member: deoxyribokinase (EC 2.7.1.229). Genes: deoK (SAMN05444959_11183, A0A239PZS3)
  2-deoxy-D-ribose + ATP = 2-deoxy-D-ribose 5-phosphate + ADP + H(+) [RHEA:30871]

Pathway: D-ribose degradation (carbohydrate metabolism) in Paracoccus seriniphilus.
